Propanoyl-CoA degradation in Ruegeria profundi

Class: Metabolic intermediate metabolism. Proteins placed by automatic annotation (unreviewed entries).

Sub-pathway: succinyl-CoA from propanoyl-CoA
Step 1 of 3: propionyl-CoA carboxylase (EC 6.4.1.3). Genes: AVO44_09375 (A0A0X3TWI8)
  propanoyl-CoA + hydrogencarbonate + ATP = (S)-methylmalonyl-CoA + ADP + phosphate + H(+) [RHEA:23720]
